Organism: Carica papaya
Source: MapMan bin assignment (PLAZA 5.0)

Genes assigned to this bin (8):
Cpa.g.sc46.14, Cpa.g.sc104.5, Cpa.g.c30608, Cpa.g.sc103.34, Cpa.g.sc77.16, Cpa.g.sc145.3, Cpa.g.sc69.72, Cpa.g.sc29.121

MapMan bin: RNA biosynthesis > transcriptional regulation > C2C2 transcription factor superfamily > transcription factor (YABBY)
Identifier: 15.5.1.4
Parent bin: RNA biosynthesis > transcriptional regulation > C2C2 transcription factor superfamily
